A KEGG organism pathway
Organism: Sulfurimonas aquatica (Prokaryotes > Bacteria > Campylobacterota > Sulfurimonas)
Genes are placed on KEGG's reference pathway by orthology. The organism may not use every step.
Only part of this genome's gene assignments is listed here.

## Reactions
Malonyl-CoA + Acyl-carrier protein => Malonyl-[acyl-carrier protein]. Malonyl-CoA + Acyl-carrier protein <=> CoA + Malonyl-[acyl-carrier protein] (R01626, EC 2.3.1.39). Catalysed by [acyl-carrier-protein] S-malonyltransferase: fabD (GJV85_09060).
Apo-[acyl-carrier protein] => Acyl-carrier protein. CoA + Apo-[acyl-carrier protein] <=> Adenosine 3',5'-bisphosphate + Acyl-carrier protein (R01625, EC 2.7.8.7). Catalysed by holo-[acyl-carrier protein] synthase: GJV85_08325.

Name of this pathway: Mycolic acid biosynthesis - Sulfurimonas aquatica
KEGG pathway saqt00074
Class: Metabolism > Lipid metabolism
